Organism: Galbibacter orientalis DSM 19592. Proteins placed by automatic annotation (unreviewed entries).

Other members. Genes: JoomaDRAFT_3256 (I3C9A9)

Pathway: L-phenylalanine degradation (amino-acid degradation) in Galbibacter orientalis DSM 19592.
